# Glycolysis / Gluconeogenesis - Paremcibacter congregatus
KEGG pathway ecog00010
Organism: Paremcibacter congregatus (Prokaryotes > Bacteria > Alphaproteobacteria > Paremcibacter)
Derived from the reference map by orthology, which does not show that the pathway is active here.
Class: Metabolism > Carbohydrate metabolism

[Glycolysis (Embden-Meyerhof pathway), glucose => pyruvate (module M00001, complete in this genome)]
1) alpha-D-Glucose => alpha-D-Glucose 6-phosphate. ATP + alpha-D-Glucose <=> ADP + alpha-D-Glucose 6-phosphate (R01786, EC 2.7.1.2). Catalysed by glucokinase: glk (FIV45_02285), glk (FIV45_02320).
2) alpha-D-Glucose 6-phosphate <=> D-Fructose 6-phosphate (R13199, EC 5.3.1.9). Catalysed by glucose-6-phosphate isomerase: FIV45_02345, FIV45_12115.
3) D-Fructose 6-phosphate => D-Fructose 1,6-bisphosphate. ATP + D-Fructose 6-phosphate <=> ADP + D-Fructose 1,6-bisphosphate (R00756, EC 2.7.1.11). Catalysed by ATP-dependent phosphofructokinase / diphosphate-dependent phosphofructokinase: FIV45_16900.
4) D-Fructose 1,6-bisphosphate <=> Glycerone phosphate + D-Glyceraldehyde 3-phosphate (R01068, EC 4.1.2.13). Catalysed by fructose-bisphosphate aldolase, class II: fbaA (FIV45_14385).
5) Glycerone phosphate <=> D-Glyceraldehyde 3-phosphate. D-Glyceraldehyde 3-phosphate <=> Glycerone phosphate (R01015, EC 5.3.1.1). Catalysed by triosephosphate isomerase (TIM): FIV45_07305.
6) D-Glyceraldehyde 3-phosphate <=> 3-Phospho-D-glyceroyl phosphate. D-Glyceraldehyde 3-phosphate + Orthophosphate + NAD+ <=> 3-Phospho-D-glyceroyl phosphate + NADH + H+ (R01061, EC 1.2.1.12). Catalysed by glyceraldehyde 3-phosphate dehydrogenase (phosphorylating): gap (FIV45_04950).
7) 3-Phospho-D-glyceroyl phosphate <=> 3-Phospho-D-glycerate. ATP + 3-Phospho-D-glycerate <=> ADP + 3-Phospho-D-glyceroyl phosphate (R01512, EC 2.7.2.3). Catalysed by phosphoglycerate kinase: FIV45_04945.
8) 3-Phospho-D-glycerate <=> 2-Phospho-D-glycerate. 2-Phospho-D-glycerate <=> 3-Phospho-D-glycerate (R01518, EC 5.4.2.12). Catalysed by 2,3-bisphosphoglycerate-independent phosphoglycerate mutase: FIV45_15665.
9) 2-Phospho-D-glycerate <=> Phosphoenolpyruvate. 2-Phospho-D-glycerate <=> Phosphoenolpyruvate + H2O (R00658, EC 4.2.1.11). Catalysed by enolase 1/2/3: FIV45_07320.
10) Phosphoenolpyruvate => Pyruvate. ATP + Pyruvate <=> ADP + Phosphoenolpyruvate (R00200, EC 2.7.1.40). Catalysed by pyruvate kinase: pyk (FIV45_07605).

[Gluconeogenesis, oxaloacetate => fructose-6P (module M00003, complete in this genome)]
1) Oxaloacetate => Phosphoenolpyruvate. GTP + Oxaloacetate <=> GDP + Phosphoenolpyruvate + CO2 (R00431, EC 4.1.1.32). Catalysed by phosphoenolpyruvate carboxykinase (GTP): FIV45_14050. Alternatively: ITP + Oxaloacetate <=> IDP + Phosphoenolpyruvate + CO2 (R00726, EC 4.1.1.32). Catalysed by phosphoenolpyruvate carboxykinase (GTP): FIV45_14050.
2) Phosphoenolpyruvate <=> 2-Phospho-D-glycerate. Reaction R00658 (FIV45_07320), as in step 9 of module M00001.
3) 2-Phospho-D-glycerate <=> 3-Phospho-D-glycerate. Reaction R01518 (FIV45_15665), as in step 8 of module M00001.
4) 3-Phospho-D-glycerate <=> 3-Phospho-D-glyceroyl phosphate. Reaction R01512 (FIV45_04945), as in step 7 of module M00001.
5) 3-Phospho-D-glyceroyl phosphate <=> D-Glyceraldehyde 3-phosphate. Reaction R01061 (gap), as in step 6 of module M00001.
6) D-Glyceraldehyde 3-phosphate <=> Glycerone phosphate. Reaction R01015 (FIV45_07305), as in step 5 of module M00001.
7) Glycerone phosphate + D-Glyceraldehyde 3-phosphate <=> D-Fructose 1,6-bisphosphate. Reaction R01068 (fbaA), as in step 4 of module M00001.
8) D-Fructose 1,6-bisphosphate => D-Fructose 6-phosphate. D-Fructose 1,6-bisphosphate + H2O <=> D-Fructose 6-phosphate + Orthophosphate (R00762, EC 3.1.3.11). Catalysed by fructose-1,6-bisphosphatase II / sedoheptulose-1,7-bisphosphatase: glpX (FIV45_05315).

[Pyruvate oxidation, pyruvate => acetyl-CoA (module M00307, complete in this genome)]
1) Pyruvate + Thiamin diphosphate => 2-(alpha-Hydroxyethyl)thiamine diphosphate. Pyruvate + Thiamin diphosphate <=> 2-(alpha-Hydroxyethyl)thiamine diphosphate + CO2 (R00014, EC 1.2.4.1). Catalysed by pyruvate dehydrogenase E1 component subunit alpha: pdhA (FIV45_07345); pyruvate dehydrogenase E1 component subunit beta: FIV45_07350.
2) 2-(alpha-Hydroxyethyl)thiamine diphosphate + Enzyme N6-(lipoyl)lysine <=> [Dihydrolipoyllysine-residue acetyltransferase] S-acetyldihydrolipoyllysine + Thiamin diphosphate (R03270, EC 1.2.4.1). Catalysed by pyruvate dehydrogenase E1 component subunit alpha: pdhA; pyruvate dehydrogenase E1 component subunit beta: FIV45_07350.
3) [Dihydrolipoyllysine-residue acetyltransferase] S-acetyldihydrolipoyllysine <=> Acetyl-CoA + Enzyme N6-(dihydrolipoyl)lysine. Acetyl-CoA + Enzyme N6-(dihydrolipoyl)lysine <=> CoA + [Dihydrolipoyllysine-residue acetyltransferase] S-acetyldihydrolipoyllysine (R02569, EC 2.3.1.12). Catalysed by pyruvate dehydrogenase E2 component (dihydrolipoyllysine-residue acetyltransferase): FIV45_07355.
* Alternative to steps 1-3: Pyruvate => Acetyl-CoA. Pyruvate + CoA + NAD+ <=> Acetyl-CoA + CO2 + NADH + H+ (R00209, EC 1.2.1.104). Catalysed by pyruvate dehydrogenase E1 component subunit alpha: pdhA; pyruvate dehydrogenase E1 component subunit beta: FIV45_07350; dihydrolipoyl dehydrogenase: FIV45_00865, lpdA (FIV45_07360), lpdA (FIV45_08460); pyruvate dehydrogenase E2 component (dihydrolipoyllysine-residue acetyltransferase): FIV45_07355. Alternatively: 2 Reduced ferredoxin + Acetyl-CoA + CO2 + 2 H+ <=> 2 Oxidized ferredoxin + Pyruvate + CoA (R01196, EC 1.2.7.11). Catalysed by 2-oxoglutarate/2-oxoacid ferredoxin oxidoreductase subunit alpha: FIV45_07515; 2-oxoglutarate/2-oxoacid ferredoxin oxidoreductase subunit beta: FIV45_07520.
4) Enzyme N6-(dihydrolipoyl)lysine <=> Enzyme N6-(lipoyl)lysine. Enzyme N6-(dihydrolipoyl)lysine + NAD+ <=> Enzyme N6-(lipoyl)lysine + NADH + H+ (R07618, EC 1.8.1.4). Catalysed by dihydrolipoyl dehydrogenase: FIV45_00865, lpdA.

[Further reactions]
* beta-D-Glucose => beta-D-Glucose 6-phosphate. ATP + beta-D-Glucose <=> ADP + beta-D-Glucose 6-phosphate (R01600, EC 2.7.1.2). Catalysed by glucokinase: glk.
* alpha-D-Glucose 6-phosphate <=> beta-D-Glucose 6-phosphate (R02739, EC 5.3.1.9). Catalysed by glucose-6-phosphate isomerase: FIV45_02345, FIV45_12115.
* alpha-D-Glucose 6-phosphate <=> beta-D-Fructose 6-phosphate (R02740, EC 5.3.1.9). Catalysed by glucose-6-phosphate isomerase: FIV45_02345, FIV45_12115.
* D-Fructose 6-phosphate <=> D-Fructose 1,6-bisphosphate. Diphosphate + D-Fructose 6-phosphate <=> Orthophosphate + D-Fructose 1,6-bisphosphate (R00764, EC 2.7.1.90). Catalysed by ATP-dependent phosphofructokinase / diphosphate-dependent phosphofructokinase: FIV45_16900.
* Pyruvate <=> Phosphoenolpyruvate. ATP + Pyruvate + H2O <=> AMP + Phosphoenolpyruvate + Orthophosphate (R00199, EC 2.7.9.2). Catalysed by pyruvate, water dikinase: ppsA (FIV45_05375).
* Pyruvate <=> Phosphoenolpyruvate. ATP + Pyruvate + Orthophosphate <=> AMP + Phosphoenolpyruvate + Diphosphate (R00206, EC 2.7.9.1). Catalysed by pyruvate, orthophosphate dikinase: FIV45_06090.
* Acetate => Acetyl-CoA. ATP + Acetate + CoA <=> AMP + Diphosphate + Acetyl-CoA (R00235, EC 6.2.1.1). Catalysed by acetyl-CoA synthetase: acs (FIV45_11540).
* Acetaldehyde <=> Acetate. Acetaldehyde + NAD+ + H2O <=> Acetate + NADH + H+ (R00710, EC 1.2.1.3). Catalysed by aldehyde dehydrogenase (NAD+): FIV45_04120.
* Ethanol <=> Acetaldehyde. Ethanol + NAD+ <=> Acetaldehyde + NADH + H+ (R00754, EC 1.1.1.1). Catalysed by S-(hydroxymethyl)glutathione dehydrogenase / alcohol dehydrogenase: FIV45_14110; alcohol dehydrogenase, propanol-preferring: FIV45_05355.

[Modules complete in this genome]
* Glycolysis, core module involving three-carbon compounds (M00002)
* Gluconeogenesis, oxaloacetate => fructose-6P (M00003)
* Glycolysis (Embden-Meyerhof pathway), glucose => pyruvate (M00001)
* Pyruvate oxidation, pyruvate => acetyl-CoA (M00307)
